Organism: Dyadobacter fermentans DSM 18053. Proteins placed by automatic annotation (unreviewed entries).

Member: anhydro-N-acetylmuramic acid kinase (EC 2.7.1.170). Genes: anmK (Dfer_3599, C6VU38)
  1,6-anhydro-N-acetyl-beta-muramate + ATP + H2O = N-acetyl-D-muramate 6-phosphate + ADP + H(+) [RHEA:24952]

Pathway: 1,6-anhydro-N-acetylmuramate degradation (amino-sugar metabolism) in Dyadobacter fermentans DSM 18053.
